# Cell cycle organisation > cytokinesis > preprophase microtubule organization

Organism: Lolium perenne
Source: MapMan bin assignment (PLAZA 5.0)

Cell cycle organisation > cytokinesis > preprophase microtubule organization > microtubule-associated protein (MOR1) (1):
- V3.Lp_chr3_0G17690

Cell cycle organisation > cytokinesis > preprophase microtubule organization > TON1-TRM-PP2A (TTP) preprophase band formation complex (13):
- V3.Lp_chr5_0G10280
- V3.Lp_scaffold_7385G8
- V3.Lp_chr2_0G10530
- V3.Lp_chr1_0G166
- V3.Lp_chr6_0G6862
- V3.Lp_chr4_0G25658
- V3.Lp_chr4_0G3322
- V3.Lp_chr5_0G10294
- V3.Lp_chr2_0G5482
- V3.Lp_chr1_0G3642
- V3.Lp_chr7_0.1G9244
- V3.Lp_chr4_0G17644
- V3.Lp_chr7_0.1G8236

Cell cycle organisation > cytokinesis > preprophase microtubule organization > mitosis division plane protein (TAN1) (1):
V3.Lp_chr1_0G15134

Cell cycle organisation > cytokinesis > preprophase microtubule organization > microtubule orientation regulator (CLASP) (3):
- V3.Lp_chr3_0G19382
- V3.Lp_chr6_0G11968
- V3.Lp_chr6_0G19562

Cell cycle organisation > cytokinesis > preprophase microtubule organization > microtubule orientation-stabilizing factor (SABRE) (2):
V3.Lp_chr3_0G15312 V3.Lp_chr4_0G20546

Cell cycle organisation > cytokinesis > preprophase microtubule organization > microtubule-based motor protein (Kinesin-14) (2):
V3.Lp_chr2_0G21722, V3.Lp_chr2_0G13650

Identifier: 13.4.1
Parent bin: Cell cycle organisation > cytokinesis
Child terms with annotated genes: Cell cycle organisation > cytokinesis > preprophase microtubule organization > microtubule-associated protein (MOR1) (1); Cell cycle organisation > cytokinesis > preprophase microtubule organization > TON1-TRM-PP2A (TTP) preprophase band formation complex (13); Cell cycle organisation > cytokinesis > preprophase microtubule organization > mitosis division plane protein (TAN1) (1); Cell cycle organisation > cytokinesis > preprophase microtubule organization > microtubule orientation regulator (CLASP) (3); Cell cycle organisation > cytokinesis > preprophase microtubule organization > microtubule orientation-stabilizing factor (SABRE) (2); Cell cycle organisation > cytokinesis > preprophase microtubule organization > microtubule-based motor protein (Kinesin-14) (2)
